Organism: Rattus norvegicus (translated from human by orthology)
Evidence: text mining, prediction, high-throughput screens or automatic expansion of pathway diagrams; not curated as such by hand

Text-mined or predicted regulation:
A6HC66 regulates transcription of [this gene product] [HTRIdb, PAZAR, DoRothEA confidence D; PMID 19828020, 21447827]
E2f4 regulates transcription of [this gene product] [HTRIdb, PAZAR, DoRothEA confidence D; PMID 17531812]
Transcription factors without a cited paper, each regulates transcription of [this gene product]: A0A8I5ZMQ8, Ets1, Fos, Foxa1, Foxp1, Gata3, Hnf4a, Runx1, Tfap2c [PAZAR, DoRothEA confidence D]; A6IXY6, Six5 [ENCODE-proximal]; Myc [RegNetwork, TRED, DoRothEA confidence D]

Target: Snapc3
Identifier: Q5BK68
Protein name: snRNA-activating protein complex subunit 3